Organism: Triticum spelta subsp. spelta

Inferred computationally, by protein orthology, from the curated rice pathway; names of forms and residue numbers follow that pathway's proteins.

Steps:

1. 2'-hydroxypseudobaptigenin+NADPH->(-)-sophorol+NADP+
Equation: 2'-hydroxypseudobaptigenin + NADPH → (-)-sophorol + NADP+
Takes place in: cytosol
Enzyme or catalyst: Homologues of isoflavone reductase homolog IRL (LOC_OS01G01650.1), 2'-hydroxyisoflavone reductase activity (EC 1.3.1.45)
Where:
  Homologues of isoflavone reductase homolog IRL (LOC_OS01G01650.1) = any of TraesTSP1B01G296300, TraesTSP1A01G293400, TraesTSP1D01G294900

Participating genes (3): TraesTSP1A01G293400, TraesTSP1B01G296300, TraesTSP1D01G294900

Name of the pathway: Maackiain biosynthesis
Plant Reactome R-TSP-1119395

Parent pathway: Secondary metabolism